Organism: Hyphomicrobium sulfonivorans. Proteins placed by automatic annotation (unreviewed entries).

Sub-pathway: UDP-alpha-D-glucuronate from UDP-alpha-D-glucose
Step 1 of 1: UDP-glucose 6-dehydrogenase (EC 1.1.1.22). Genes: APY04_1214 (A0A120CWW4)
  UDP-alpha-D-glucose + 2 NAD(+) + H2O = UDP-alpha-D-glucuronate + 2 NADH + 3 H(+) [RHEA:23596]

Pathway: UDP-alpha-D-glucuronate biosynthesis (nucleotide-sugar biosynthesis) in Hyphomicrobium sulfonivorans.
